Ligand: Pag.A01G004303.4.v3.1
Organism: Populus alba x Populus glandulosa

Receptors in cell-cell communication lists:
1. Pag.A08G001659.1.v3.1: listed by PlantPhoneDB; from orthologs
2. Pag.A08G001659.2.v3.1: listed by PlantPhoneDB; from orthologs
3. Pag.A13G000535.1.v3.1: listed by PlantPhoneDB; from orthologs
4. Pag.A14G000589.1.v3.1: listed by PlantPhoneDB; from orthologs
5. Pag.A15G000656.1.v3.1: listed by PlantPhoneDB; from orthologs
6. Pag.B01G001692.2.v3.1: listed by PlantPhoneDB; from orthologs
7. Pag.B01G001692.3.v3.1: listed by PlantPhoneDB; from orthologs
8. Pag.B08G001569.1.v3.1: listed by PlantPhoneDB; from orthologs
9. Pag.B08G001672.3.v3.1: listed by PlantPhoneDB; from orthologs
10. Pag.B12G001031.1.v3.1: listed by PlantPhoneDB; from orthologs
11. Pag.B12G001249.1.v3.1: listed by PlantPhoneDB; from orthologs
12. Pag.B14G000541.10.v3.1: listed by PlantPhoneDB; from orthologs
13. Pag.B14G000541.6.v3.1: listed by PlantPhoneDB; from orthologs
14. Pag.B14G000541.7.v3.1: listed by PlantPhoneDB; from orthologs
15. Pag.B14G000541.8.v3.1: listed by PlantPhoneDB; from orthologs
16. Pag.B14G000541.9.v3.1: listed by PlantPhoneDB; from orthologs
17. Pag.B15G000673.1.v3.1: listed by PlantPhoneDB; from orthologs